Organism: Corallococcus carmarthensis. Proteins placed by automatic annotation (unreviewed entries).

Sub-pathway: L-homoserine from L-aspartate
Step 1 of 3: aspartate kinase (EC 2.7.2.4). Genes: D7X32_28850 (A0A3A8JS91), D7X32_13805 (A0A3A8KM14)
  L-aspartate + ATP = 4-phospho-L-aspartate + ADP [RHEA:23776]
Step 1 of 3: aspartate kinase (EC 2.7.2.4); homoserine dehydrogenase (EC 1.1.1.3). Genes: D7X32_36380 (A0A3A8K3N4)
  L-aspartate + ATP = 4-phospho-L-aspartate + ADP [RHEA:23776]
  L-homoserine + NAD(+) = L-aspartate 4-semialdehyde + NADH + H(+) [RHEA:15757]
  L-homoserine + NADP(+) = L-aspartate 4-semialdehyde + NADPH + H(+) [RHEA:15761]
Step 3 of 3: homoserine dehydrogenase (EC 1.1.1.3). Genes: D7X32_22425 (A0A3A8K0U6)
  L-homoserine + NAD(+) = L-aspartate 4-semialdehyde + NADH + H(+) [RHEA:15757]
  L-homoserine + NADP(+) = L-aspartate 4-semialdehyde + NADPH + H(+) [RHEA:15761]
Step 3 of 3: homoserine dehydrogenase (EC 1.1.1.3). Genes: D7X32_34450 (A0A3A8JPE6)
  L-homoserine + NADP(+) = L-aspartate 4-semialdehyde + NADPH + H(+) [RHEA:15761]

Sub-pathway: L-methionine from L-homocysteine (MetH route)
Step 1 of 1: methionine synthase (EC 2.1.1.13). Genes: metH (D7X32_38215, A0A3A8JK47)
  (6S)-5-methyl-5,6,7,8-tetrahydrofolate + L-homocysteine = (6S)-5,6,7,8-tetrahydrofolate + L-methionine [RHEA:11172]

Sub-pathway: O-acetyl-L-homoserine from L-homoserine
Step 1 of 1: homoserine O-acetyltransferase (EC 2.3.1.31). Genes: metXA (D7X32_22420, A0A3A8JXP5)
  L-homoserine + acetyl-CoA = O-acetyl-L-homoserine + CoA [RHEA:13701]

Not placed at a step:
Other members. Genes: asd (D7X32_35205, A0A3A8JLU3)

Pathway: L-methionine biosynthesis via de novo pathway (amino-acid biosynthesis) in Corallococcus carmarthensis.
